# Aminobenzoate degradation - Bacillus caldolyticus
KEGG pathway bcal00627
Organism: Bacillus caldolyticus (Prokaryotes > Bacteria > Bacilli > Geobacillus)
The steps and any description are KEGG's general ones. This genome's genes are matched to them by orthology.
Class: Metabolism > Xenobiotics biodegradation and metabolism

[Reactions]
* Benzoyl phosphate => Benzoate. Benzoyl phosphate + H2O <=> Benzoate + Orthophosphate (R01421, EC 3.6.1.7). Catalysed by acylphosphatase: CWI35_08025.
* Crotonoyl-CoA => (S)-3-Hydroxybutanoyl-CoA. (S)-3-Hydroxybutanoyl-CoA <=> Crotonoyl-CoA + H2O (R03026, EC 4.2.1.17). Catalysed by enoyl-CoA hydratase: CWI35_00225.
* Benzamide => Benzoate. Benzamide + H2O <=> Benzoate + Ammonia (R05590, EC 3.5.1.4). Catalysed by amidase: amiE (CWI35_11485), CWI35_17070.
